DUMP biosynthesis in Catellatospora methionotrophica

Class: Pyrimidine metabolism. Proteins placed by automatic annotation (unreviewed entries).

Sub-pathway: dUMP from dCTP
Step 1 of 1: dCTP deaminase (dUMP-forming) (EC 3.5.4.30). Genes: dcd (Cme02nite_25640, A0A8J3L4C3)
  dCTP + 2 H2O = dUMP + NH4(+) + diphosphate [RHEA:19205]

Sub-pathway: dUMP from dCTP (dUTP route)
Step 2 of 2: dUTP diphosphatase (EC 3.6.1.23). Genes: dut (Cme02nite_44350, A0A8J3L814)
  dUTP + H2O = dUMP + diphosphate + H(+) [RHEA:10248]
